A KEGG organism pathway
Organism: Pseudomonas veronii (Prokaryotes > Bacteria > other Gammaproteobacteria > Pseudomonas)
Projected from a reference pathway through KEGG orthologs, so not all of it need apply to this organism.

Interactions and regulation (reference wiring, genes placed by orthology)
  Key: -> activation, -| inhibition, => induced expression, =| repressed expression, --- binding, -+- dissociation, ..> indirect effect, -/- lost interaction, ... state change.
  Orthophosphate is linked to PverR02_30890 [phoR] (relation type not given)
  PverR02_30890 [phoR] -> PverR02_30885 [phoB] (phosphorylation)
  Nitrate/Nitrite is linked to PverR02_12545 [narX]/PverR02_18480 [narX] (relation type not given)
  PverR02_12545 [narX]/PverR02_18480 [narX] -> PverR02_12550 [narL]/PverR02_18485 [narL] (phosphorylation)
  PverR02_12550 [narL]/PverR02_18485 [narL] => PverR02_18465 [narG]; PverR02_18460 [narH]; PverR02_18455 [narJ]; PverR02_18450 [narI]
  Magnesium cation is linked to PverR02_23980 [phoQ] (relation type not given)
  PverR02_23980 [phoQ] -> PverR02_23985 [phoP] (phosphorylation)
  PverR02_23985 [phoP] => PverR02_23485 [pagO]
  Polymyxin B is linked to PverR02_23980 [phoQ] (relation type not given)
  Potassium cation is linked to PverR02_01300 [envZ] (relation type not given)
  PverR02_01300 [envZ] -> PverR02_01295 [ompR] (phosphorylation)
  PverR02_24000 [rstB] -> PverR02_24005 [rstA] (phosphorylation)
  PverR02_28935 [creC] -> PverR02_28940 [creB] (phosphorylation)
  PverR02_24745 [cpxR] => PverR02_07495 [degP]
  PverR02_08435 [sdiA] -> PverR02_10985 [uvrY]/PverR02_20195 [uvrY]
  PverR02_22025 [csrA]/PverR02_24175 [csrA]/PverR02_21430 [csrA] => PverR02_19220 [barA]
  PverR02_19220 [barA] -> PverR02_10985 [uvrY]/PverR02_20195 [uvrY] (phosphorylation)
  Copper is linked to PverR02_05060 [cusS]/PverR02_03440 [cusS]/PverR02_08020 [cusS] (relation type not given)
  PverR02_05060 [cusS]/PverR02_03440 [cusS]/PverR02_08020 [cusS] -> PverR02_05065 [cusR] group (PverR02_05065 [cusR], PverR02_03445 [cusR], PverR02_01130 [cusR], PverR02_08025 [cusR]) (phosphorylation)
  PverR02_12070 [baeS] -> PverR02_12065 [baeR] (phosphorylation)
  PverR02_12065 [baeR] =| PverR02_13855 [mdtA]; PverR02_13860 [mdtB]; PverR02_13865 [mdtC]
  PverR02_08975 [evgS]/PverR02_10950 [evgS] -> PverR02_08980 [evgA]/PverR02_06020 [evgA]/PverR02_10945 [evgA] (phosphorylation)
  L-Noradrenaline/L-Adrenaline -> PverR02_15015 [qseC]/PverR02_22295 [qseC]
  PverR02_15015 [qseC]/PverR02_22295 [qseC] -> PverR02_15020 [qseB]/PverR02_22300 [qseB] (phosphorylation)
  PverR02_15020 [qseB]/PverR02_22300 [qseB] => PverR02_22650 [fliC]/PverR02_26050 [fliC]; PverR02_22475 [fliA]/PverR02_26040 [fliA]; motC group (motC, PverR02_02575 [motA], PverR02_26010 [motA], PverR02_26055 [motA]); PverR02_26000 [flhD]; PverR02_26005 [flhC]
  Potassium cation -> PverR02_10000 [kdpD]/PverR02_08690 [kdpD]
  PverR02_10000 [kdpD]/PverR02_08690 [kdpD] -> PverR02_09995 [kdpE]/PverR02_08695 [kdpE] (phosphorylation)
  PverR02_09995 [kdpE]/PverR02_08695 [kdpE] => PverR02_10015 [kdpA]/PverR02_08675 [kdpA]; PverR02_10005 [kdpB]/PverR02_08680 [kdpB]; PverR02_10010 [kdpC]/PverR02_08685 [kdpC]; PverR02_08670 [kdpF]
  PverR02_07450 [tctE] -> PverR02_07445 [tctD] (phosphorylation)
  PverR02_07445 [tctD] => PverR02_07425 [tctA]; PverR02_07430 [tctB]; PverR02_07435 [tctC]
  Nitrogen is linked to PverR02_01760 [glnL] (relation type not given)
  PverR02_01760 [glnL] -> PverR02_01755 [glnG] (phosphorylation)
  PverR02_01755 [glnG] => PverR02_07750 [glnA] group (PverR02_07750 [glnA], PverR02_12460 [glnA], PverR02_29950 [glnA], PverR02_29960 [glnA], PverR02_17805 [glnA], PverR02_14430 [glnA], PverR02_01770 [glnA], PverR02_10885 [glnA])
  Succinate/(S)-Malate/L-Aspartate is linked to PverR02_01425 [dctB]/PverR02_25110 [dctB] (relation type not given)
  PverR02_01425 [dctB]/PverR02_25110 [dctB] -> PverR02_25115 [dctD]/PverR02_01420 [dctD] (phosphorylation)
  PverR02_25115 [dctD]/PverR02_01420 [dctD] => PverR02_17325 [dctA]/PverR02_23970 [dctA]/PverR02_10305 [dctA]
  PverR02_00475 [kinB] -> PverR02_00480 [algB] (phosphorylation)
  PverR02_00480 [algB] => PverR02_05230 [algD]
  PverR02_04725 [rpoN] => PverR02_04260 [pilA]
  L-Noradrenaline/L-Adrenaline is linked to PverR02_15015 [qseC]/PverR02_22295 [qseC] (relation type not given)
  Hydrogen is linked to the complex of PverR02_14485 [hupU] + PverR02_14490 [hupV] (relation type not given)
  the complex of PverR02_14485 [hupU] + PverR02_14490 [hupV] -> PverR02_14500 [hupT]
  PverR02_14500 [hupT] -| PverR02_14480 [hupR] (phosphorylation)
  PverR02_14480 [hupR] => PverR02_14510 [hyaA]; PverR02_14515 [hyaB]; PverR02_14520 [hyaC]
  the complex of PverR02_29470 [pilJ] + PverR02_29465 [chpA] + PverR02_29475 [pilI] -> PverR02_29485 [pilG]; PverR02_29480 [pilH] (phosphorylation)
  the complex of PverR02_22460 [cheA]/PverR02_10585 [cheA] + PverR02_23155 [aer] group (PverR02_23155 [aer], PverR02_17050 [aer], PverR02_30465 [mcp], PverR02_15935 [mcp], PverR02_20255 [mcp], PverR02_24380 [mcp], PverR02_07610 [mcp], PverR02_11945 [mcp], PverR02_20695 [mcp], PverR02_25010 [mcp], PverR02_03570 [mcp], PverR02_25195 [mcp], PverR02_12640 [mcp], PverR02_04300 [mcp], PverR02_17705 [mcp], PverR02_26380 [mcp], PverR02_00655 [mcp], PverR02_13670 [mcp], PverR02_00980 [mcp], PverR02_09455 [mcp], PverR02_18420 [mcp], PverR02_14055 [mcp], PverR02_27275 [mcp], PverR02_14400 [mcp], PverR02_10320 [mcp], PverR02_10390 [mcp], PverR02_14640 [mcp], PverR02_01960 [mcp], PverR02_01965 [mcp], PverR02_10550 [mcp], PverR02_10570 [mcp], PverR02_10590 [mcp], PverR02_10690 [mcp], PverR02_10700 [mcp], PverR02_15100 [mcp], PverR02_02305 [mcp], PverR02_15435 [mcp]) + PverR02_22430 [cheW] group (PverR02_22430 [cheW], PverR02_22435 [cheW], PverR02_10545 [cheW], PverR02_10595 [cheW], PverR02_10600 [cheW]) -> PverR02_22470 [cheY]/PverR02_10575 [cheY]/PverR02_10520 [cheY]; PverR02_22455 [cheB]/PverR02_16085 [cheB]/PverR02_10615 [cheB]; PverR02_24050 [cheV] group (PverR02_24050 [cheV], PverR02_05100 [cheV], PverR02_27265 [cheV], PverR02_22400 [cheV]) (phosphorylation)
  PverR02_22455 [cheB]/PverR02_16085 [cheB]/PverR02_10615 [cheB] -| PverR02_23155 [aer] group (demethylation)
  PverR02_16090 [cheR] group (PverR02_16090 [cheR], PverR02_10540 [cheR], PverR02_10605 [cheR], PverR02_24045 [cheR]) -> PverR02_23155 [aer] group (methylation)
  Colistin (INN)/Polymyxin B (INN) is linked to PverR02_17250 [parS] (relation type not given)
  PverR02_17250 [parS] -> PverR02_17255 [parR] (phosphorylation)
  PverR02_17255 [parR] =| PverR02_19055 [oprD] group (PverR02_19055 [oprD], PverR02_24955 [oprD], PverR02_25070 [oprD], PverR02_09975 [oprD])
  the complex of PverR02_06320 [wspA] + PverR02_06325 [wspB]/PverR02_06335 [wspD] + PverR02_06340 [wspE] -> PverR02_06350 [wspR]; PverR02_06345 [wspF] (phosphorylation)
  PverR02_06345 [wspF] -| PverR02_06320 [wspA] (demethylation)
  PverR02_06350 [wspR] is linked to 3',5'-Cyclic diGMP (relation type not given)
  Fe-enterobactin is linked to PverR02_19210 [pfeS] (relation type not given)
  PverR02_19210 [pfeS] -> PverR02_19215 [pfeR] (phosphorylation)
  PverR02_06330 [wspC] -> PverR02_06320 [wspA] (methylation)
  PverR02_30335 [algR] => PverR02_05230 [algD]
  PverR02_15665 [ssrB] => PverR02_15665 [ssrB]
  PverR02_22625 [flrA] => PverR02_22620 [flrB]
  PverR02_22620 [flrB] -> PverR02_22615 [flrC] (phosphorylation)
  PverR02_04725 [rpoN] => PverR02_22620 [flrB]
  PverR02_04725 [rpoN] => PverR02_05905 [aauS]
  PverR02_05905 [aauS] -> PverR02_05900 [aauR] (phosphorylation)
  PverR02_05900 [aauR] => PverR02_21410 [aspQ]; PverR02_05910 [gltL]; PverR02_05915 [gltK]; PverR02_05920 [gltJ]; PverR02_05925 [gltI]
  L-Glutamate is linked to PverR02_05905 [aauS] (relation type not given)
  PverR02_04470 [regB] -> PverR02_04475 [regA] (phosphorylation)
  PverR02_04475 [regA] => PverR02_26090 [CYC]/PverR02_18615 [CYC]/PverR02_07740 [CYC]; PverR02_04530 [UQCRFS1]; PverR02_04535 [CYTB]; PverR02_04540 [CYC1]; PverR02_23165 [ccoN]/PverR02_23185 [ccoN]; PverR02_23170 [ccoO]/PverR02_23190 [ccoO]; PverR02_23175 [ccoQ]/PverR02_23195 [ccoQ]; PverR02_23180 [ccoP]/PverR02_23200 [ccoP]; PverR02_27425 [cydA]/PverR02_20665 [cydA]; PverR02_27420 [cydB]/PverR02_20660 [cydB]; PverR02_20655 [cydX]
  PverR02_08960 [sagS] -> PverR02_22570 [hptB] (phosphorylation)
  PverR02_22570 [hptB] -> PverR02_22575 [hsbR] (phosphorylation)
  PverR02_22575 [hsbR] -| PverR02_22580 [hsbA] (phosphorylation)
  PverR02_22580 [hsbA] -| PverR02_24060 [flgM]/PverR02_25845 [flgM]
  PverR02_24060 [flgM]/PverR02_25845 [flgM] -| PverR02_22475 [fliA]/PverR02_26040 [fliA]
  PverR02_09365 [two-component system, sensor histidine kinase] -> PverR02_22570 [hptB] (phosphorylation)
  PverR02_20235 [two-component system, sensor histidine kinase] -> PverR02_22570 [hptB] (phosphorylation)

Genes
  PverR02_30890: phosphate regulon sensor histidine kinase PhoR [K07636; EC 2.7.13.3]
  PverR02_30885: phosphate regulon transcriptional regulatory protein PhoB [K07657]
  PverR02_09570: alkaline phosphatase [K01113; EC 3.1.3.1]
  PverR02_04335: alkaline phosphatase [K01113; EC 3.1.3.1]
  PverR02_30930: phosphate-binding protein [K02040]
  PverR02_20770: phosphate ABC transporter substrate-binding protein PstS [K02040]
  PverR02_19730: hypothetical protein [K02040]
  PverR02_23980: histidine kinase [K07637; EC 2.7.13.3]
  PverR02_23985: DNA-binding response regulator [K07660]
  PverR02_23485: EamA family transporter [K07790]
  PverR02_01300: two-component sensor histidine kinase [K07638; EC 2.7.13.3]
  PverR02_01295: two-component system response regulator OmpR [K07659]
  PverR02_24745: DNA-binding response regulator [K07662]
  PverR02_24000: two-component sensor histidine kinase [K07639; EC 2.7.13.3]
  PverR02_24005: DNA-binding response regulator [K07661]
  PverR02_07495: serine peptidase [K04771; EC 3.4.21.107]
  PverR02_28935: two-component system sensor histidine kinase CreC [K07641; EC 2.7.13.3]
  PverR02_28940: two-component system response regulator CreB [K07663]
  PverR02_12070: two-component sensor histidine kinase [K07642; EC 2.7.13.3]
  PverR02_12065: two-component system response regulator BaeR [K07664]
  PverR02_13855: efflux transporter periplasmic adaptor subunit [K07799]
  PverR02_13860: multidrug transporter subunit MdtC [K07788]
  PverR02_13865: acriflavine resistance protein B [K07789]
  PverR02_05060: two-component sensor histidine kinase [K07644; EC 2.7.13.3]
  PverR02_03440: two-component sensor histidine kinase [K07644; EC 2.7.13.3]
  PverR02_08020: two-component sensor histidine kinase [K07644; EC 2.7.13.3]
  PverR02_05065: DNA-binding response regulator [K07665]
  PverR02_03445: DNA-binding response regulator [K07665]
  PverR02_01130: response regulator [K07665]
  PverR02_08025: DNA-binding response regulator [K07665]
  PverR02_15015: two-component sensor histidine kinase [K07645; EC 2.7.13.3]
  PverR02_22295: two-component sensor histidine kinase [K07645; EC 2.7.13.3]
  PverR02_15020: DNA-binding response regulator [K07666]
  PverR02_22300: DNA-binding response regulator [K07666]
  PverR02_26000: protein FlhD [K02403]
  PverR02_26005: transcriptional regulator FlhC [K02402]
  PverR02_22650: flagellin [K02406]
  PverR02_26050: flagellin [K02406]
  PverR02_22475: RNA polymerase sigma factor FliA [K02405]
  PverR02_26040: RNA polymerase sigma factor FliA [K02405]
  PverR02_02575: flagellar motor stator protein MotA [K02556]
  motC (PverR02_22450): flagellar motor protein [K02556]
  PverR02_26010: flagellar motor stator protein MotA [K02556]
  PverR02_26055: chemotaxis protein MotA [K02556]
  PverR02_10000: two-component system sensor histidine kinase KdbD [K07646; EC 2.7.13.3]
  PverR02_08690: histidine kinase [K07646; EC 2.7.13.3]
  PverR02_09995: DNA-binding response regulator [K07667]
  PverR02_08695: DNA-binding response regulator [K07667]
  PverR02_10015: potassium-transporting ATPase subunit KdpA [K01546]
  PverR02_08675: potassium-transporting ATPase subunit KdpA [K01546]
  PverR02_10005: potassium-transporting ATPase subunit B [K01547; EC 7.2.2.6]
  PverR02_08680: potassium-transporting ATPase subunit B [K01547; EC 7.2.2.6]
  PverR02_10010: potassium-transporting ATPase subunit C [K01548]
  PverR02_08685: potassium-transporting ATPase subunit C [K01548]
  PverR02_08670: potassium-transporting ATPase subunit F [K01545]
  PverR02_07450: histidine kinase [K07649; EC 2.7.13.3]
  PverR02_07445: DNA-binding response regulator [K07774]
  PverR02_07425: tripartite tricarboxylate transporter TctA [K07793]
  PverR02_07430: hypothetical protein [K07794]
  PverR02_07435: tricarboxylic transporter [K07795]
  PverR02_00365: cytochrome B [K02259; EC 1.17.99.9]
  PverR02_12020: glycoside hydrolase 68 family protein [K00692; EC 2.4.1.10]
  PverR02_00005: chromosomal replication initiation protein DnaA [K02313]
  PverR02_25330: hypothetical protein [K14205; EC 2.3.2.3]
  PverR02_17250: two-component sensor histidine kinase [K18072; EC 2.7.13.3]
  PverR02_17255: DNA-binding response regulator [K18073]
  PverR02_19055: porin [K18093; EC 3.4.21.-]
  PverR02_24955: porin [K18093; EC 3.4.21.-]
  PverR02_25070: porin [K18093; EC 3.4.21.-]
  PverR02_09975: porin [K18093; EC 3.4.21.-]
  PverR02_19210: two-component sensor histidine kinase [K19609; EC 2.7.13.3]
  PverR02_19215: DNA-binding response regulator [K19610]
  PverR02_30335: DNA-binding response regulator [K08083]
  PverR02_05230: GDP-mannose dehydrogenase [K00066; EC 1.1.1.132]
  PverR02_12545: histidine kinase [K07673; EC 2.7.13.3]
  PverR02_18480: nitrate/nitrite two-component system sensor histidine kinase [K07673; EC 2.7.13.3]
  PverR02_12550: DNA-binding response regulator [K07684]
  PverR02_18485: two-component system response regulator NarL [K07684]
  PverR02_18465: nitrate reductase subunit alpha [K00370; EC 1.7.5.1, 1.7.99.-]
  PverR02_18460: nitrate reductase subunit beta [K00371; EC 1.7.5.1, 1.7.99.-]
  PverR02_18450: respiratory nitrate reductase subunit gamma [K00374; EC 1.7.5.1, 1.7.99.-]
  PverR02_18455: nitrate reductase molybdenum cofactor assembly chaperone [K00373]
  PverR02_20200: sensor histidine kinase [K07675; EC 2.7.13.3]
  PverR02_05360: DNA-binding response regulator [K07687]
  PverR02_19220: hybrid sensor histidine kinase/response regulator [K07678; EC 2.7.13.3]
  PverR02_10985: DNA-binding response regulator [K07689]
  PverR02_20195: DNA-binding response regulator [K07689]
  PverR02_08435: LuxR family transcriptional regulator [K07782]
  PverR02_22025: carbon storage regulator [K03563]
  PverR02_24175: carbon storage regulator [K03563]
  PverR02_21430: carbon storage regulator [K03563]
  PverR02_08975: hybrid sensor histidine kinase/response regulator [K07679; EC 2.7.13.3]
  PverR02_10950: hybrid sensor histidine kinase/response regulator [K07679; EC 2.7.13.3]
  PverR02_08980: DNA-binding response regulator [K07690]
  PverR02_06020: DNA-binding response regulator [K07690]
  PverR02_10945: DNA-binding response regulator [K07690]
  PverR02_17185: class C beta-lactamase [K01467; EC 3.5.2.6]
  PverR02_21830: fimbrial assembly protein [K07347]
  PverR02_06570: [protein-PII] uridylyltransferase [K00990; EC 2.7.7.59]
  PverR02_01760: PAS domain-containing sensor histidine kinase [K07708; EC 2.7.13.3]
  PverR02_01755: nitrogen regulation protein NR(I) [K07712]
  PverR02_07750: glutamine synthetase [K01915; EC 6.3.1.2]
  PverR02_12460: type III glutamate--ammonia ligase [K01915; EC 6.3.1.2]
  PverR02_29950: glutamine synthetase [K01915; EC 6.3.1.2]
  PverR02_29960: glutamine synthetase [K01915; EC 6.3.1.2]
  PverR02_17805: glutamine synthetase [K01915; EC 6.3.1.2]
  PverR02_14430: glutamine synthetase [K01915; EC 6.3.1.2]
  PverR02_01770: type I glutamate--ammonia ligase [K01915; EC 6.3.1.2]
  PverR02_10885: glutamine synthetase [K01915; EC 6.3.1.2]
  PverR02_14645: sigma-54-dependent Fis family transcriptional regulator [K07713]
  PverR02_26695: response regulator [K07713]
  PverR02_03410: Short chain fatty acid transporter [K02106]
  PverR02_16035: acetyl-CoA acetyltransferase [K00626; EC 2.3.1.9]
  PverR02_23690: acetyl-CoA acetyltransferase [K00626; EC 2.3.1.9]
  PverR02_03205: acetyl-CoA acetyltransferase [K00626; EC 2.3.1.9]
  PverR02_17435: acetyl-CoA acetyltransferase [K00626; EC 2.3.1.9]
  PverR02_10825: acetyl-CoA acetyltransferase [K00626; EC 2.3.1.9]
  PverR02_12210: acetyl-CoA acetyltransferase [K00626; EC 2.3.1.9]
  PverR02_01425: sensor histidine kinase [K10125; EC 2.7.13.3]
  PverR02_25110: two-component sensor histidine kinase [K10125; EC 2.7.13.3]
  PverR02_25115: DNA-binding response regulator [K10126]
  PverR02_01420: Fis family transcriptional regulator [K10126]
  PverR02_17325: C4-dicarboxylate transporter DctA [K11103]
  PverR02_23970: C4-dicarboxylate transporter DctA [K11103]
  PverR02_10305: dicarboxylate/amino acid:cation symporter [K11103]
  PverR02_04725: RNA polymerase factor sigma-54 [K03092]
  PverR02_04260: prepilin-type N-terminal cleavage/methylation domain-containing protein [K02650]
  PverR02_00475: PAS domain-containing sensor histidine kinase [K11383; EC 2.7.13.3]
  PverR02_00480: sigma-54-dependent Fis family transcriptional regulator [K11384]
  PverR02_14485: HupU protein [K23548; EC 1.12.99.6]
  PverR02_14490: HupV protein [K23549; EC 1.12.99.6]
  PverR02_14500: PAS domain-containing sensor histidine kinase [K19661; EC 2.7.13.3]
  PverR02_14480: sigma-54-dependent Fis family transcriptional regulator [K19641]
  PverR02_14510: uptake hydrogenase small subunit [K06282; EC 1.12.99.6]
  PverR02_14515: hydrogenase [K06281; EC 1.12.99.6]
  PverR02_14520: Ni/Fe-hydrogenase, b-type cytochrome subunit [K03620]
  PverR02_16090: chemotaxis protein CheR [K00575; EC 2.1.1.80]
  PverR02_10540: SAM-dependent methyltransferase [K00575; EC 2.1.1.80]
  PverR02_10605: SAM-dependent methyltransferase [K00575; EC 2.1.1.80]
  PverR02_24045: chemotaxis protein [K00575; EC 2.1.1.80]
  PverR02_30465: methyl-accepting chemotaxis protein [K03406]
  PverR02_15935: methyl-accepting chemotaxis protein [K03406]
  PverR02_20255: methyl-accepting chemotaxis protein [K03406]
  PverR02_24380: methyl-accepting chemotaxis protein [K03406]
  PverR02_07610: methyl-accepting chemotaxis protein [K03406]
  PverR02_11945: methyl-accepting chemotaxis protein [K03406]
  PverR02_20695: methyl-accepting chemotaxis protein [K03406]
  PverR02_25010: chemotaxis protein [K03406]
  PverR02_03570: chemotaxis protein [K03406]
  PverR02_25195: chemotaxis protein [K03406]
  PverR02_12640: chemotaxis protein [K03406]
  PverR02_04300: methyl-accepting chemotaxis protein [K03406]
  PverR02_17705: chemotaxis protein [K03406]
  PverR02_26380: methyl-accepting chemotaxis protein [K03406]
  PverR02_00655: chemotaxis protein [K03406]
  PverR02_13670: methyl-accepting chemotaxis protein [K03406]
  PverR02_00980: methyl-accepting chemotaxis protein [K03406]
  PverR02_09455: methyl-accepting chemotaxis protein [K03406]
  PverR02_18420: chemotaxis protein [K03406]
  PverR02_14055: chemotaxis protein [K03406]
  PverR02_27275: chemotaxis protein [K03406]
  PverR02_14400: chemotaxis protein [K03406]
  PverR02_10320: chemotaxis protein [K03406]
  PverR02_10390: chemotaxis protein [K03406]
  PverR02_14640: chemotaxis protein [K03406]
  PverR02_01960: chemotaxis protein [K03406]
  PverR02_01965: methyl-accepting chemotaxis protein [K03406]
  PverR02_10550: methyl-accepting chemotaxis protein [K03406]
  PverR02_10570: chemotaxis protein [K03406]
  PverR02_10590: methyl-accepting chemotaxis protein [K03406]
  PverR02_10690: chemotaxis protein [K03406]
  PverR02_10700: chemotaxis protein [K03406]
  PverR02_15100: chemotaxis protein [K03406]
  PverR02_02305: methyl-accepting chemotaxis protein [K03406]
  PverR02_15435: methyl-accepting chemotaxis protein [K03406]
  PverR02_23155: chemotaxis protein [K03776]
  PverR02_17050: chemotaxis protein [K03776]
  PverR02_22430: chemotaxis protein CheW [K03408]
  PverR02_22435: chemotaxis protein CheW [K03408]
  PverR02_10545: chemotaxis protein CheW [K03408]
  PverR02_10595: chemotaxis protein CheW [K03408]
  PverR02_10600: hypothetical protein [K03408]
  PverR02_22460: chemotaxis protein CheA [K03407; EC 2.7.13.3]
  PverR02_10585: chemotaxis protein CheA [K03407; EC 2.7.13.3]
  PverR02_22470: response regulator [K03413]
  PverR02_10575: two-component system response regulator [K03413]
  PverR02_10520: response regulator [K03413]
  PverR02_22455: chemotaxis response regulator protein-glutamate methylesterase [K03412; EC 3.1.1.61, 3.5.1.44]
  PverR02_16085: chemotaxis protein CheB [K03412; EC 3.1.1.61, 3.5.1.44]
  PverR02_10615: chemotaxis response regulator protein-glutamate methylesterase [K03412; EC 3.1.1.61, 3.5.1.44]
  PverR02_24050: chemotaxis protein CheW [K03415]
  PverR02_05100: chemotaxis protein CheW [K03415]
  PverR02_27265: chemotaxis protein CheW [K03415]
  PverR02_22400: chemotaxis protein CheW [K03415]
  PverR02_29470: chemotaxis protein [K02660]
  PverR02_29475: chemotaxis protein CheW [K02659]
  PverR02_29465: hybrid sensor histidine kinase/response regulator [K06596]
  PverR02_29485: pilus assembly protein PilG [K02657]
  PverR02_29480: two-component system response regulator [K02658]
  PverR02_29460: chemotaxis protein [K06598]
  PverR02_06330: chemotaxis protein CheR [K13486]
  PverR02_06320: methyl-accepting chemotaxis protein [K13487]
  PverR02_06325: chemotaxis protein CheW [K13488]
  PverR02_06335: chemotaxis protein CheW [K13489]
  PverR02_06340: hybrid sensor histidine kinase/response regulator [K13490]
  PverR02_06345: chemotaxis-specific protein-glutamate methylesterase CheB [K13491; EC 3.1.1.61]
  PverR02_06350: diguanylate cyclase response regulator [K11444; EC 2.7.7.65]
  PverR02_16075: hypothetical protein [K13589]
  PverR02_17200: C4-dicarboxylate ABC transporter [K11688]
  PverR02_17195: C4-dicarboxylate ABC transporter [K11689]
  PverR02_17190: C4-dicarboxylate ABC transporter permease [K11690]
  PverR02_15665: DNA-binding response regulator [K14979]
  PverR02_22625: sigma-54-dependent Fis family transcriptional regulator [K10941]
  PverR02_22620: PAS domain-containing sensor histidine kinase [K10942; EC 2.7.13.3]
  PverR02_22615: sigma-54-dependent Fis family transcriptional regulator [K10943]
  PverR02_05905: two-component sensor histidine kinase [K17060; EC 2.7.13.3]
  PverR02_05900: Fis family transcriptional regulator [K17061]
  PverR02_05910: amino acid ABC transporter ATP-binding protein [K10004; EC 7.4.2.1]
  PverR02_05915: amino acid ABC transporter permease [K10002]
  PverR02_05920: amino acid ABC transporter permease [K10003]
  PverR02_05925: amino acid ABC transporter substrate-binding protein [K10001]
  PverR02_21410: L-asparaginase [K05597; EC 3.5.1.38]
  PverR02_28535: transcriptional regulator Crp [K10914]
  PverR02_01125: Crp/Fnr family transcriptional regulator [K10914]
  PverR02_17615: glutaminase [K01425; EC 3.5.1.2]
  PverR02_04470: histidine kinase [K15011; EC 2.7.13.3]
  PverR02_04475: two-component system response regulator [K15012]
  PverR02_04530: ubiquinol-cytochrome c reductase iron-sulfur subunit [K00411; EC 7.1.1.8]
  PverR02_04535: cytochrome b [K00412]
  PverR02_04540: cytochrome c1 [K00413]
  PverR02_26090: cytochrome c family protein [K08738]
  PverR02_18615: cytochrome C biogenesis protein CcsA [K08738]
  PverR02_07740: calcium channel protein [K08738]
  PverR02_23165: cytochrome-c oxidase, cbb3-type subunit I [K00404; EC 7.1.1.9]
  PverR02_23185: cytochrome-c oxidase, cbb3-type subunit I [K00404; EC 7.1.1.9]
  PverR02_23170: cytochrome-c oxidase, cbb3-type subunit II [K00405]
  PverR02_23190: cytochrome-c oxidase, cbb3-type subunit II [K00405]
  PverR02_23175: cytochrome-c oxidase [K00407]
  PverR02_23195: cbb3-type cytochrome C oxidase subunit 3 [K00407]
  PverR02_23180: cytochrome-c oxidase, cbb3-type subunit III [K00406]
  PverR02_23200: cytochrome-c oxidase, cbb3-type subunit III [K00406]
  PverR02_27425: cytochrome ubiquinol oxidase subunit I [K00425; EC 7.1.1.7]
  PverR02_20665: cytochrome d terminal oxidase subunit 1 [K00425; EC 7.1.1.7]
  PverR02_27420: cytochrome d ubiquinol oxidase subunit II [K00426; EC 7.1.1.7]
  PverR02_20660: cytochrome d ubiquinol oxidase subunit II [K00426; EC 7.1.1.7]
  PverR02_20655: cyd operon protein YbgT [K00424; EC 7.1.1.7]
  PverR02_02490: channel protein TolC [K12340]
  PverR02_15440: channel protein TolC [K12340]
  PverR02_19560: hypothetical protein [K12340]
  PverR02_12995: capsular biosynthesis protein [K01991]
  PverR02_12915: phosphotyrosine protein phosphatase [K25307; EC 3.1.3.48]
  PverR02_19170: protein-tyrosine-phosphatase [K25307; EC 3.1.3.48]
  PverR02_12920: tyrosine-protein kinase [K16692; EC 2.7.10.3]
  PverR02_13130: RNA polymerase subunit sigma [K23514]
  PverR02_27930: RNA polymerase subunit sigma [K23514]
  PverR02_28900: RNA polymerase subunit sigma [K23514]
  PverR02_03635: RNA polymerase subunit sigma-70 [K23514]
  PverR02_14020: RNA polymerase subunit sigma [K23514]
  PverR02_12120: RNA polymerase subunit sigma [K23514]
  PverR02_25175: glycerol-3-phosphate ABC transporter substrate-binding protein [K07165]
  PverR02_07185: iron dicitrate transport regulator FecR [K07165]
  PverR02_13625: peptide ABC transporter substrate-binding protein [K07165]
  PverR02_28905: amino acid ABC transporter substrate-binding protein [K07165]
  PverR02_14025: sugar ABC transporter substrate-binding protein [K07165]
  PverR02_27925: iron dicitrate transport regulator FecR [K07165]
  PverR02_12115: histidine kinase [K07165]
  PverR02_13125: iron dicitrate transport regulator FecR [K07165]
  PverR02_05500: sugar ABC transporter substrate-binding protein [K07165]
  PverR02_03630: iron dicitrate transport regulator FecR [K07165]
  PverR02_18880: iron dicitrate transport regulator FecR [K07165]
  PverR02_08960: hybrid sensor histidine kinase/response regulator [K20973; EC 2.7.13.3]
  PverR02_09365: hybrid sensor histidine kinase/response regulator [K20974; EC 2.7.13.3]
  PverR02_20235: hybrid sensor histidine kinase/response regulator [K20975; EC 2.7.13.3]
  PverR02_22570: histidine kinase [K20976]
  PverR02_22575: fused response regulator/phosphatase [K20977]
  PverR02_22580: anti-anti-sigma factor [K20978]
  PverR02_24060: flagellar biosynthesis anti-sigma factor FlgM [K02398]
  PverR02_25845: flagellar biosynthesis anti-sigma factor FlgM [K02398]

The pathway described above: Two-component system - Pseudomonas veronii
KEGG pathway pvr02020
Class: Environmental Information Processing > Signal transduction
